Organism: Marinobacterium iners DSM 11526. Proteins placed by automatic annotation (unreviewed entries).

Sub-pathway: KDO(2)-lipid A from CMP-3-deoxy-D-manno-octulosonate and lipid IV(A)
Step 3 of 4: Kdo2-lipid IVA acyltransferase (EC 2.3.1.241). Genes: lpxL (SAMN02745729_10667, A0A1H4DF61)
  an alpha-Kdo-(2->4)-alpha-Kdo-(2->6)-lipid IVA + a fatty acyl-[ACP] = an alpha-Kdo-(2->4)-alpha-Kdo-(2->6)-(acyl)-lipid IVA + holo-[ACP] [RHEA:69396]

Not placed at a step:
Other members. Genes: acpP (SAMN02745729_10357, A0A1H4ATZ1)

Pathway: KDO(2)-lipid A biosynthesis (glycolipid biosynthesis) in Marinobacterium iners DSM 11526.
